# Flagellar assembly - Chryseobacterium bernardetii
KEGG pathway cben02040
Organism: Chryseobacterium bernardetii (Prokaryotes > Bacteria > Bacteroidota > Chryseobacterium)
Derived from the reference map by orthology, which does not show that the pathway is active here.
Class: Cellular Processes > Cell motility

Genes
EG339_18650: RNA polymerase sigma factor RpoD/SigA [K03086]
rpoN (EG339_00155): RNA polymerase sigma-54 factor [K03092]
